Streptomycin biosynthesis - Achromobacter veterisilvae
KEGG pathway avh00521
Organism: Achromobacter veterisilvae (Prokaryotes > Bacteria > Betaproteobacteria > Achromobacter)
Derived from the reference map by orthology, which does not show that the pathway is active here.
Only part of this genome's gene assignments is listed here.
Class: Metabolism > Biosynthesis of other secondary metabolites

[dTDP-L-Rha biosynthesis, Glc-1P => dTDP-L-Rha (module M00793, complete in this genome)]
1) D-Glucose 1-phosphate => dTDP-glucose. dTTP + D-Glucose 1-phosphate <=> Diphosphate + dTDP-glucose (R02328, EC 2.7.7.24). Catalysed by glucose-1-phosphate thymidylyltransferase: rfbA (WHX56_03630).
2) dTDP-glucose => dTDP-4-oxo-6-deoxy-D-glucose. dTDP-glucose <=> dTDP-4-oxo-6-deoxy-D-glucose + H2O (R06513, EC 4.2.1.46). Catalysed by dTDP-glucose 4,6-dehydratase: rfbB (WHX56_03620).
3) dTDP-4-oxo-6-deoxy-D-glucose <=> dTDP-4-dehydro-beta-L-rhamnose (R06514, EC 5.1.3.13). Catalysed by dTDP-4-dehydrorhamnose 3,5-epimerase: rfbC (WHX56_03635).
4) dTDP-4-dehydro-beta-L-rhamnose => dTDP-L-rhamnose. dTDP-L-rhamnose + NADP+ <=> dTDP-4-dehydro-beta-L-rhamnose + NADPH + H+ (R02777, EC 1.1.1.133). Catalysed by dTDP-4-dehydrorhamnose reductase: rfbD (WHX56_03625), rfbD (WHX56_15615).

[Modules complete in this genome]
- dTDP-L-Rha biosynthesis, Glc-1P => dTDP-L-Rha (M00793)
